Chloroalkane and chloroalkene degradation in unclassified Sutterellaceae (metagenomic species pangenome msp_0937)
Subsystem of Gut microbiome atlas model msp_0937, a genome-scale metabolic model of unclassified Sutterellaceae (metagenomic species pangenome msp_0937). It holds 5 reactions.
The model file names no subsystems; reactions are grouped by the subsystem or pathway that their identifiers have in BiGG, VMH, KEGG or MetaCyc, so a group may be only a fragment of its pathway.

1. Chloroacetaldehyde:NAD+ oxidoreductase (rxn03598), EC 1.2.1.3
   H2O + NAD + 2-Chloroethanal -> NADH + 2 H+ + Chloroacetic acid  (cytosol)

2. trans-3-Chloro-2-propene-1-ol:NAD+ oxidoreductase (rxn14054), EC 1.1.1.1
   NAD + trans-3-Chloro-2-propene-1-ol <-> NADH + H+ + 3-Chloroallyl aldehyde  (cytosol)

3. rxn03552, EC 1.2.1.3
   H2O + 3-Chloroallyl aldehyde -> 3 H+ + trans-3-Chloroacrylic acid  (cytosol)

4. cis-3-Chloro-2-propene-1-ol:NAD+ oxidoreductase (rxn14089), EC 1.1.1.1
   NAD + cis-3-Chloro-2-propene-1-ol <-> NADH + H+ + cis-3-Chloroallyl aldehyde  (cytosol)

5. rxn06890, EC 1.2.1.3
   H2O + cis-3-Chloroallyl aldehyde -> 3 H+ + cis-3-Chloroacrylic acid  (cytosol)